Pathway: Thiamine metabolism - Bacteroides helcogenes
KEGG pathway bhl00730
Organism: Bacteroides helcogenes (Prokaryotes > Bacteria > Bacteroidota > Bacteroides)
Genes are placed on KEGG's reference pathway by orthology. The organism may not use every step.
Class: Metabolism > Metabolism of cofactors and vitamins

Thiamine biosynthesis, prokaryotes, AIR (+ DXP/tyrosine) => TMP/TPP (module M00127, partly present)
1) Sulfur-carrier protein => Adenylyl-[sulfur-carrier protein]. Reaction R07459. No gene is listed for this step.
2) Adenylyl-[sulfur-carrier protein] => Thiocarboxy-[sulfur-carrier protein]. Reaction R07461. No gene is listed for this step.
3) New starting compound: L-Tyrosine => Iminoglycine. L-Tyrosine + S-Adenosyl-L-methionine + Reduced acceptor <=> Iminoglycine + 4-Cresol + 5'-Deoxyadenosine + L-Methionine + Acceptor (R10246, EC 4.1.99.19). Catalysed by 2-iminoacetate synthase: Bache_2364, Bache_2147.
4) 1-Deoxy-D-xylulose 5-phosphate + Iminoglycine + Thiocarboxy-[sulfur-carrier protein] => 2-[(2R,5Z)-2-Carboxy-4-methylthiazol-5(2H)-ylidene]ethyl phosphate. 1-Deoxy-D-xylulose 5-phosphate + Iminoglycine + Thiocarboxy-[sulfur-carrier protein] <=> 2-[(2R,5Z)-2-Carboxy-4-methylthiazol-5(2H)-ylidene]ethyl phosphate + Sulfur-carrier protein + 2 H2O (R10247, EC 2.8.1.10). Catalysed by thiazole synthase: Bache_2362.
5) 2-[(2R,5Z)-2-Carboxy-4-methylthiazol-5(2H)-ylidene]ethyl phosphate => 2-(2-Carboxy-4-methylthiazol-5-yl)ethyl phosphate. Reaction R09977. No gene is listed for this step.
6) New starting compound: Aminoimidazole ribotide => 4-Amino-2-methyl-5-(phosphooxymethyl)pyrimidine. Aminoimidazole ribotide + S-Adenosyl-L-methionine <=> 4-Amino-2-methyl-5-(phosphooxymethyl)pyrimidine + 5'-Deoxyadenosine + L-Methionine + Formate + CO (R03472, EC 4.1.99.17). Catalysed by phosphomethylpyrimidine synthase: Bache_2363.
7) 4-Amino-2-methyl-5-(phosphooxymethyl)pyrimidine => 4-Amino-5-hydroxymethyl-2-methylpyrimidine diphosphate. ATP + 4-Amino-2-methyl-5-(phosphooxymethyl)pyrimidine <=> ADP + 4-Amino-5-hydroxymethyl-2-methylpyrimidine diphosphate (R04509, EC 2.7.4.7). Catalysed by hydroxymethylpyrimidine/phosphomethylpyrimidine kinase: Bache_2367.
8) 4-Amino-5-hydroxymethyl-2-methylpyrimidine diphosphate + 2-(2-Carboxy-4-methylthiazol-5-yl)ethyl phosphate => Thiamin monophosphate. 4-Amino-5-hydroxymethyl-2-methylpyrimidine diphosphate + 2-(2-Carboxy-4-methylthiazol-5-yl)ethyl phosphate <=> Thiamin monophosphate + Diphosphate + CO2 (R10712, EC 2.5.1.3). Catalysed by thiamine-phosphate pyrophosphorylase: Bache_2361, Bache_2366, Bache_2548.
9) Thiamin monophosphate => Thiamin diphosphate. ATP + Thiamin monophosphate <=> ADP + Thiamin diphosphate (R00617, EC 2.7.4.16). Catalysed by thiamine-monophosphate kinase: Bache_3177.

Thiamine salvage pathway, HMP/HET => TMP (module M00899, partly present)
1) 5-(2-Hydroxyethyl)-4-methylthiazole => 4-Methyl-5-(2-phosphooxyethyl)thiazole. Reaction R04448. No gene is listed for this step.
2) New starting compound: 4-Amino-5-hydroxymethyl-2-methylpyrimidine => 4-Amino-2-methyl-5-(phosphooxymethyl)pyrimidine. ATP + 4-Amino-5-hydroxymethyl-2-methylpyrimidine <=> ADP + 4-Amino-2-methyl-5-(phosphooxymethyl)pyrimidine (R03471, EC 2.7.1.49). Catalysed by hydroxymethylpyrimidine/phosphomethylpyrimidine kinase: Bache_2367.
3) 4-Amino-2-methyl-5-(phosphooxymethyl)pyrimidine => 4-Amino-5-hydroxymethyl-2-methylpyrimidine diphosphate. Reaction R04509 (Bache_2367), as in step 7 of module M00127.
4) 4-Amino-5-hydroxymethyl-2-methylpyrimidine diphosphate + 4-Methyl-5-(2-phosphooxyethyl)thiazole => Thiamin monophosphate. 4-Amino-5-hydroxymethyl-2-methylpyrimidine diphosphate + 4-Methyl-5-(2-phosphooxyethyl)thiazole <=> Diphosphate + Thiamin monophosphate (R03223, EC 2.5.1.3). Catalysed by thiamine-phosphate pyrophosphorylase: Bache_2361, Bache_2366, Bache_2548.

Further reactions
  Thiamin monophosphate => Thiamine. Thiamin monophosphate + H2O <=> Thiamine + Orthophosphate (R02135, EC 3.1.3.1, 3.1.3.100). Catalysed by alkaline phosphatase: Bache_0352, Bache_0060; ribosome biogenesis GTPase / thiamine phosphate phosphatase: Bache_1197.
  Thiamine => Thiamin diphosphate. ATP + Thiamine <=> AMP + Thiamin diphosphate (R00619, EC 2.7.6.2). Catalysed by thiamine pyrophosphokinase: Bache_1170.
  Thiamin diphosphate => Thiamin monophosphate. Thiamin diphosphate + H2O <=> Thiamin monophosphate + Orthophosphate (R00615, EC 3.6.1.-). Catalysed by ribosome biogenesis GTPase / thiamine phosphate phosphatase: Bache_1197.
  Thiamin diphosphate => Thiamin triphosphate. Thiamin diphosphate + ADP <=> Thiamin triphosphate + AMP (R11319, EC 2.7.4.3). Catalysed by adenylate kinase: Bache_1424.
  D-Glyceraldehyde 3-phosphate + Pyruvate => 1-Deoxy-D-xylulose 5-phosphate. Pyruvate + D-Glyceraldehyde 3-phosphate <=> 1-Deoxy-D-xylulose 5-phosphate + CO2 (R05636, EC 2.2.1.7). Catalysed by 1-deoxy-D-xylulose-5-phosphate synthase: Bache_1304, Bache_1862.
